Pathway: Phenylalanine metabolism - Polynucleobacter necessarius
KEGG pathway pne00360
Organism: Polynucleobacter necessarius (Prokaryotes > Bacteria > Betaproteobacteria > Polynucleobacter)
Projected from a reference pathway through KEGG orthologs, so not all of it need apply to this organism.
Only part of this genome's gene assignments is listed here.
Class: Metabolism > Amino acid metabolism

[Reactions]
- 5-Carboxy-2-pentenoyl-CoA => (3S)-3-Hydroxyadipyl-CoA. 5-Carboxy-2-pentenoyl-CoA + H2O <=> (3S)-3-Hydroxyadipyl-CoA (R06942, EC 4.2.1.17). Catalysed by enoyl-CoA hydratase: Pnec_0166.
- (3S)-3-Hydroxyadipyl-CoA => 3-Oxoadipyl-CoA. (3S)-3-Hydroxyadipyl-CoA + NAD+ <=> 3-Oxoadipyl-CoA + NADH + H+ (R06941, EC 1.1.1.157). Catalysed by 3-hydroxybutyryl-CoA dehydrogenase: Pnec_1070.
- Phenylpyruvate <=> L-Phenylalanine. L-Phenylalanine + 2-Oxoglutarate <=> Phenylpyruvate + L-Glutamate (R00694, EC 2.6.1.57, 2.6.1.9). Catalysed by histidinol-phosphate aminotransferase: Pnec_1312; aromatic-amino-acid transaminase: Pnec_0466.
